Organism: Streptococcus mutans GS-5, genome GCF_000271865.1 (Bacilli); 9 of 18 orthologous groups of one pathway present.

- GpsA, Glycerol-3-phosphate dehydrogenase (COG0240; EC 1.1.1.94): SMUGS5_RS01395 (WP_014834818.1, 339 aa)
  (1) sn-glycerol 3-phosphate + NAD(+) = dihydroxyacetone phosphate + NADH + H(+). (2) sn-glycerol 3-phosphate + NADP(+) = dihydroxyacetone phosphate + NADPH + H(+)
- GldA, Glycerol dehydrogenase (COG0371; EC 1.1.1.6): SMUGS5_RS02235 (WP_002263029.1, 363 aa), SMUGS5_RS05920 (WP_002263718.1, 363 aa)
  glycerol + NAD(+) = dihydroxyacetone + NADH + H(+)
- PksG, 3-hydroxy-3-methylglutaryl CoA synthase (COG3425; EC 2.3.3.10): SMUGS5_RS04245 (WP_002266471.1, 391 aa)
  acetoacetyl-CoA + acetyl-CoA + H2O = (3S)-3-hydroxy-3-methylglutaryl-CoA + CoA + H(+)
- HMG1, Hydroxymethylglutaryl-CoA reductase (COG1257; EC 1.1.1.34): SMUGS5_RS04240 (WP_002285272.1, 423 aa)
  (R)-mevalonate + 2 NADP(+) + CoA = (3S)-3-hydroxy-3-methylglutaryl-CoA + 2 NADPH + 2 H(+)
- ERG12, Mevalonate kinase (COG1577; EC 2.7.1.36): SMUGS5_RS04220 (WP_002263657.1, 332 aa)
  (R)-mevalonate + ATP = (R)-5-phosphomevalonate + ADP + H(+)
- MVD1, Mevalonate pyrophosphate decarboxylase (COG3407; EC 4.1.1.33): SMUGS5_RS04215 (WP_002268770.1, 310 aa)
  (R)-5-diphosphomevalonate + ATP = isopentenyl diphosphate + ADP + CO2 + phosphate
- LldD, Isopentenyl-diphosphate delta-isomerase (COG1304; EC 5.3.3.2): SMUGS5_RS04225 (WP_002263658.1, 331 aa)
  isopentenyl diphosphate = dimethylallyl diphosphate
- IspA, Geranylgeranyl pyrophosphate synthase (COG0142; EC 2.5.1.10): SMUGS5_RS02650 (WP_002264711.1, 289 aa)
  isopentenyl diphosphate + (2E)-geranyl diphosphate = (2E,6E)-farnesyl diphosphate + diphosphate
- IspE, 4-diphosphocytidyl-2-C-methyl-D-erythritol 2-phosphate synthase (COG1947; EC 2.7.1.148): SMUGS5_RS09005 (WP_002263586.1, 282 aa)
  4-CDP-2-C-methyl-D-erythritol + ATP = 4-CDP-2-C-methyl-D-erythritol 2-phosphate + ADP + H(+)
Not found in this genome: GlpA (COG0578), DAK1 (COG2376), ERG8 (COG3890), Idi (COG1443), Dxr (COG0743), IspD (COG1211), IspF (COG0245), IspG (COG0821), IspH (COG0761)

Pathway or system: Isoprenoid biosynthesis.
